UMP biosynthesis via de novo pathway in Plasmodium malariae

Class: Pyrimidine metabolism. Proteins placed by automatic annotation (unreviewed entries).

Sub-pathway: (S)-dihydroorotate from bicarbonate
Step 2 of 3: aspartate carbamoyltransferase (EC 2.1.3.2). Genes: PmUG01_12020100 (PMUG01_12020100, A0A1D3SNY4)
  carbamoyl phosphate + L-aspartate = N-carbamoyl-L-aspartate + phosphate + H(+) [RHEA:20013]

Sub-pathway: orotate from (S)-dihydroorotate (quinone route)
Step 1 of 1: dihydroorotate dehydrogenase (quinone) (EC 1.3.5.2). Genes: DHODH (PMUG01_11059500, A0A1D3SN71)
  (S)-dihydroorotate + a quinone = orotate + a quinol [RHEA:30187]

Sub-pathway: UMP from orotate
Step 2 of 2: orotidine-5'-phosphate decarboxylase (EC 4.1.1.23). Genes: OMPDC (PMUG01_10034500, A0A1C3KDV6)
  orotidine 5'-phosphate + H(+) = UMP + CO2 [RHEA:11596]

Not placed at a step:
Other members. Genes: OPRT (PMUG01_10031900, A0A1A8W0I7), PmUG01_12044000 (PMUG01_12044000, A0A1D3SPK4)
